Pathway: Folate biosynthesis - Limosilactobacillus oris
KEGG pathway lor00790
Organism: Limosilactobacillus oris (Prokaryotes > Bacteria > Bacilli > Limosilactobacillus)
Projected from a reference pathway through KEGG orthologs, so not all of it need apply to this organism.
Class: Metabolism > Metabolism of cofactors and vitamins

Tetrahydrofolate biosynthesis, GTP => THF (module M00126, partly present)
1. GTP => Formamidopyrimidine nucleoside triphosphate. GTP + H2O <=> Formamidopyrimidine nucleoside triphosphate (R00428, EC 3.5.4.16). Catalysed by GTP cyclohydrolase IA: AYI71_12210, AYI71_15460.
2. Formamidopyrimidine nucleoside triphosphate => 2,5-Diaminopyrimidine nucleoside triphosphate. Formamidopyrimidine nucleoside triphosphate + H2O <=> 2,5-Diaminopyrimidine nucleoside triphosphate + Formate (R05046, EC 3.5.4.16). Catalysed by GTP cyclohydrolase IA: AYI71_12210, AYI71_15460.
3. 2,5-Diaminopyrimidine nucleoside triphosphate <=> 2,5-Diamino-6-(5'-triphosphoryl-3',4'-trihydroxy-2'-oxopentyl)-amino-4-oxopyrimidine (R05048, EC 3.5.4.16). Catalysed by GTP cyclohydrolase IA: AYI71_12210, AYI71_15460.
4. 2,5-Diamino-6-(5'-triphosphoryl-3',4'-trihydroxy-2'-oxopentyl)-amino-4-oxopyrimidine => 7,8-Dihydroneopterin 3'-triphosphate. 7,8-Dihydroneopterin 3'-triphosphate + H2O <=> 2,5-Diamino-6-(5'-triphosphoryl-3',4'-trihydroxy-2'-oxopentyl)-amino-4-oxopyrimidine (R04639, EC 3.5.4.16). Catalysed by GTP cyclohydrolase IA: AYI71_12210, AYI71_15460.
5. 7,8-Dihydroneopterin 3'-triphosphate => Dihydroneopterin phosphate. Reaction R04638. No gene is listed for this step.
6. Dihydroneopterin phosphate => 7,8-Dihydroneopterin. Reaction R04621. No gene is listed for this step.
7. 7,8-Dihydroneopterin => 6-(Hydroxymethyl)-7,8-dihydropterin. 7,8-Dihydroneopterin <=> Glycolaldehyde + 6-(Hydroxymethyl)-7,8-dihydropterin (R03504, EC 4.1.2.25). Catalysed by 7,8-dihydroneopterin aldolase/epimerase/oxygenase: AYI71_12200, AYI71_15470.
8. 6-(Hydroxymethyl)-7,8-dihydropterin => 6-Hydroxymethyl-7,8-dihydropterin diphosphate. ATP + 6-(Hydroxymethyl)-7,8-dihydropterin <=> AMP + 6-Hydroxymethyl-7,8-dihydropterin diphosphate (R03503, EC 2.7.6.3). Catalysed by 2-amino-4-hydroxy-6-hydroxymethyldihydropteridine diphosphokinase: AYI71_12205, AYI71_15465.
9. From the product of step 7: 6-(Hydroxymethyl)-7,8-dihydropterin => Dihydropteroate. 6-(Hydroxymethyl)-7,8-dihydropterin + 4-Aminobenzoate <=> Dihydropteroate + H2O (R03066, EC 2.5.1.15). Catalysed by dihydropteroate synthase: AYI71_12225.
10. From the product of step 8: 6-Hydroxymethyl-7,8-dihydropterin diphosphate => Dihydropteroate. 6-Hydroxymethyl-7,8-dihydropterin diphosphate + 4-Aminobenzoate <=> Diphosphate + Dihydropteroate (R03067, EC 2.5.1.15). Catalysed by dihydropteroate synthase: AYI71_12225.
11. Dihydropteroate => Dihydrofolate. ATP + Dihydropteroate + L-Glutamate <=> ADP + Orthophosphate + Dihydrofolate (R02237, EC 6.3.2.12, 6.3.2.17). Catalysed by dihydrofolate synthase / folylpolyglutamate synthase: AYI71_06825, AYI71_12215.
12. Dihydrofolate <=> Tetrahydrofolate. Tetrahydrofolate + NAD+ <=> Dihydrofolate + NADH + H+ (R00936, EC 1.5.1.3). Catalysed by dihydrofolate reductase: AYI71_04175, AYI71_14450. Alternatively: Tetrahydrofolate + NADP+ <=> Dihydrofolate + NADPH + H+ (R00939, EC 1.5.1.3). Catalysed by dihydrofolate reductase: AYI71_04175, AYI71_14450.

Further reactions
- GTP => 2,5-Diamino-6-(5-phospho-D-ribosylamino)pyrimidin-4(3H)-one. GTP + 4 H2O <=> Formate + 2,5-Diamino-6-(5-phospho-D-ribosylamino)pyrimidin-4(3H)-one + 2 Orthophosphate (R00425, EC 3.5.4.25). Catalysed by 3,4-dihydroxy 2-butanone 4-phosphate synthase / GTP cyclohydrolase II: AYI71_04905, AYI71_14960.
- GTP => (8S)-3',8-Cyclo-7,8-dihydroguanosine 5'-triphosphate. GTP + S-Adenosyl-L-methionine + Reduced acceptor <=> (8S)-3',8-Cyclo-7,8-dihydroguanosine 5'-triphosphate + 5'-Deoxyadenosine + L-Methionine + Acceptor (R09394, EC 4.1.99.22). Catalysed by GTP 3',8-cyclase: AYI71_13505.
- Precursor Z => Molybdopterin. Precursor Z + 2 Thiocarboxy-[sulfur-carrier protein] <=> Molybdopterin + 2 Sulfur-carrier protein (R09395, EC 2.8.1.12). Catalysed by molybdopterin synthase catalytic subunit: AYI71_13495.
- 7,8-Dihydroneopterin => 7,8-Dihydroxanthopterin. 7,8-Dihydroneopterin + Oxygen <=> 7,8-Dihydroxanthopterin + Formate + Glycolaldehyde (R11037, EC 1.13.11.81). Catalysed by 7,8-dihydroneopterin aldolase/epimerase/oxygenase: AYI71_12200, AYI71_15470.
- 7,8-Dihydroneopterin <=> 7,8-Dihydromonapterin (R11073, EC 5.1.99.8). Catalysed by 7,8-dihydroneopterin aldolase/epimerase/oxygenase: AYI71_12200, AYI71_15470.
- Dihydrofolate <=> Folate. Dihydrofolate + NAD+ <=> Folate + NADH + H+ (R02235, EC 1.5.1.3). Catalysed by dihydrofolate reductase: AYI71_04175, AYI71_14450.
- Folate => Tetrahydrofolate. Tetrahydrofolate + 2 NAD+ <=> Folate + 2 NADH + 2 H+ (R00937, EC 1.5.1.3). Catalysed by dihydrofolate reductase: AYI71_04175, AYI71_14450.
- Tetrahydrofolate <=> THF-L-glutamate. ATP + Tetrahydrofolate + L-Glutamate <=> ADP + Orthophosphate + THF-L-glutamate (R00942, EC 6.3.2.17). Catalysed by dihydrofolate synthase / folylpolyglutamate synthase: AYI71_06825, AYI71_12215.
- Folate => Tetrahydrofolate. Tetrahydrofolate + 2 NADP+ <=> Folate + 2 NADPH + 2 H+ (R00940, EC 1.5.1.3). Catalysed by dihydrofolate reductase: AYI71_04175, AYI71_14450.
- Dihydrofolate <=> Folate. Dihydrofolate + NADP+ <=> Folate + NADPH + H+ (R02236, EC 1.5.1.3). Catalysed by dihydrofolate reductase: AYI71_04175, AYI71_14450.
- 7,8-Dihydrobiopterin => Tetrahydrobiopterin. Tetrahydrobiopterin + NADP+ <=> 7,8-Dihydrobiopterin + NADPH + H+ (R11765, EC 1.5.1.3). Catalysed by dihydrofolate reductase: AYI71_04175, AYI71_14450.
- THF-polyglutamate <=> THF-polyglutamate. ATP + THF-polyglutamate(n) + L-Glutamate <=> ADP + Orthophosphate + THF-polyglutamate(n+1) (R04241, EC 6.3.2.17). Catalysed by dihydrofolate synthase / folylpolyglutamate synthase: AYI71_06825, AYI71_12215.

Compounds on the reference map, across all species
GTP; Tetrahydrofolate; 5-Phospho-alpha-D-ribose 1-diphosphate; 4-Hydroxybenzoate; Chorismate; Glycolaldehyde; Dihydrobiopterin; Tetrahydrobiopterin; Dihydrofolate; Folate; 4-Aminobenzoate; Sepiapterin; Dihydropteroate; 5,6,7,8-Tetrahydromethanopterin; 6-(Hydroxymethyl)-7,8-dihydropterin; 2,5-Diamino-6-(5-phospho-D-ribosylamino)pyrimidin-4(3H)-one; Pyrimidodiazepine; 7,8-Dihydrobiopterin; THF-polyglutamate; 6-Pyruvoyltetrahydropterin; 6-Lactoyl-5,6,7,8-tetrahydropterin; 6-Hydroxymethyl-7,8-dihydropterin diphosphate; 7,8-Dihydroneopterin; 7,8-Dihydroneopterin 3'-triphosphate; Formamidopyrimidine nucleoside triphosphate; 2,5-Diaminopyrimidine nucleoside triphosphate; Molybdopterin; Dihydroneopterin phosphate; Neopterin; 7,8-Dihydromethanopterin; 2,5-Diamino-6-(5'-triphosphoryl-3',4'-trihydroxy-2'-oxopentyl)-amino-4-oxopyrimidine; Biopterin; THF-L-glutamate; 4-Amino-4-deoxychorismate; 4a-Hydroxytetrahydrobiopterin; 7-Cyano-7-carbaguanine; 7-Aminomethyl-7-carbaguanine; Molybdoenzyme molybdenum cofactor; Precursor Z; Tetrahydrosarcinapterin; Adenylated molybdopterin; Guanylyl molybdenum cofactor; 6-Carboxy-5,6,7,8-tetrahydropterin; 7-Carboxy-7-carbaguanine; L-threo-Tetrahydrobiopterin; 4-(beta-D-Ribofuranosyl)aniline 5'-phosphate; N-[(7,8-Dihydropterin-6-yl)methyl]-4-(beta-D-ribofuranosyl)aniline 5'-phosphate; 7,8-Dihydroneopterin 2'-phosphate; 7,8-Dihydroneopterin 2',3'-cyclic phosphate; 5,6,7,8-Tetrahydromonapterin; 7,8-Dihydromonapterin; 7,8-Dihydroxanthopterin; 7,8-Dihydromonapterin 3'-triphosphate; 4-(beta-D-Ribofuranosyl)phenol 5'-phosphate; (8S)-3',8-Cyclo-7,8-dihydroguanosine 5'-triphosphate; Cytidylyl molybdenum cofactor; Thio-molybdenum cofactor; 6-(1'-Hydroxy-2'-oxopropyl)-tetrahydropterin

Related pathways
- Purine metabolism; Benzoate degradation; Phenylalanine, tyrosine and tryptophan biosynthesis; One carbon pool by folate; Methane metabolism
